Organism: Vaccinium macrocarpon
Source: MapMan bin assignment (PLAZA 5.0)

Genes assigned to this bin (2):
- vmacro02412
- vmacro15120

MapMan bin: RNA biosynthesis > RNA polymerase II-dependent transcription > transcription co-activation > SAGA complex > SPT recruitment module > component SPT3/TAF13
Identifier: 15.3.4.3.3.5
Parent bin: RNA biosynthesis > RNA polymerase II-dependent transcription > transcription co-activation > SAGA complex > SPT recruitment module
